Organism: Leptospira alstonii serovar Pingchang str. 80-412. Proteins placed by automatic annotation (unreviewed entries).

Sub-pathway: glutathione from L-cysteine and L-glutamate
Step 1 of 2: glutamate--cysteine ligase (EC 6.3.2.2). Genes: gshA (LEP1GSC193_2127, T0G0P0)
  L-cysteine + L-glutamate + ATP = gamma-L-glutamyl-L-cysteine + ADP + phosphate + H(+) [RHEA:13285]

Pathway: glutathione biosynthesis (sulfur metabolism) in Leptospira alstonii serovar Pingchang str. 80-412.
